# MAPK signaling pathway - Oncorhynchus kisutch (coho salmon) (part 1 of 2)
KEGG pathway oki04010
Organism: Oncorhynchus kisutch (coho salmon) (Eukaryotes > Animals > Fishes > other Teleostei)
Projected from a reference pathway through KEGG orthologs, so not all of it need apply to this organism.
Class: Environmental Information Processing > Signal transduction

## Interactions and regulation (reference wiring, genes placed by orthology)
  Key: -> activation, -| inhibition, => induced expression, =| repressed expression, --- binding, -+- dissociation, ..> indirect effect, -/- lost interaction, ... state change.
  3',5'-Cyclic AMP -> rapgef2b/109864853 [RAPGEF2]; prkacba group (prkacba, 109871709 [PKA], 109874831 [PKA], 109880753 [PKA], 109886804 [PKA], 109898739 [PKA])
  rapgef2b/109864853 [RAPGEF2] -> kras group (kras, rras2, rras, 109867777 [HRAS], 109889479 [HRAS], zgc:55558, 109889513 [KRAS], 109895332 [RRAS2], 109898233 [RRAS2], 109867531 [MRAS], 109871070 [MRAS], 109890626 [MRAS], 109906698 [MRAS])
  kras group -> 109886565 [BRAF]/116366651 [BRAF]; raf1a/109869276 [RAF1]; araf/109896112 [ARAF]
  kras group is linked to map3k1/109875910 [MAP3K1] (relation type not given)
  araf/109896112 [ARAF] -> map2k1; map2k2b group (map2k2b, map2k2a, 109872320 [MAP2K2], 109897850 [MAP2K2]) (phosphorylation)
  map2k2b group phosphorylates 109881705 [ERK] group (109881705 [ERK], 109882760 [ERK], 109893105 [ERK], 109898211 [ERK])
  109881705 [ERK] group --- lamtor3
  109881705 [ERK] group phosphorylates mapta/maptb/109898297 [MAPT], stmn1b, pla2g4aa group (pla2g4aa, pla2g4f.1, pla2g4ab, 109898161 [PLA2G4], 109899096 [PLA2G4], 109906823 [PLA2G4], 116354066 [PLA2G4]), mknk1 group (mknk1, mknk2b, 109882129 [MKNK], 109897912 [MKNK]), rps6ka1 group (rps6ka1, rps6kal, 109872812 [RPS6KA], 109874076 [RPS6KA], 109885431 [RPS6KA], 109889453 [RPS6KA], 109894684 [RPS6KA], 109899142 [RPS6KA], 109909899 [RPS6KA]), elk1 and the complex of mych group (mych, 109874940 [MYC], 109890756 [MYC], 109899466 [MYC], 109908800 [MYC]) + max
  lamtor3 --- map2k1; map2k2b group
  map2k1 phosphorylates 109881705 [ERK] group
  raf1a/109869276 [RAF1] phosphorylates map2k1 and map2k2b group
  109886565 [BRAF]/116366651 [BRAF] phosphorylates map2k1 and map2k2b group
  map3k1/109875910 [MAP3K1] phosphorylates ikbkb group (ikbkb, ikbkg, 109865430 [IKBKA], 109865571 [IKBKA], 109869960 [IKBKA], 109885021 [IKBKG]), map2k4b group (map2k4b, map2k4, 109865234 [MAP2K4], 109898690 [MAP2K4]), map2k1 and map2k2b group
  ikbkb group ..> 109864709 [NFKB1]/109905106 [NFKB1]/109897090 [RELA]
  map2k4b group --- mapk8ip3/109898245 [MAPK8IP3]; 109868123 [CRK] group (109868123 [CRK], 109872966 [CRK], 109873675 [CRK], 109892155 [CRK], 109905503 [CRK], 109908949 [CRK]); arrb1 group (arrb1, arrb2b, 109872453 [ARRB], 109882631 [ARRB], 109892693 [ARRB])
  map2k4b group phosphorylates mapk10 group (mapk10, 109864614 [JNK], 109865387 [JNK], 109870023 [JNK], 109877945 [JNK], 109878717 [JNK], 109889737 [JNK], 109899560 [JNK])
  mapk8ip3/109898245 [MAPK8IP3] --- map3k1/109875910 [MAP3K1]
  mapk10 group --- mapk8ip3/109898245 [MAPK8IP3]; 109868123 [CRK] group
  mapk10 group phosphorylates fosaa group (fosaa, 109879520 [FOS], 109879526 [FOS], 109880621 [FOS], 109880626 [FOS], 109893938 [FOS]), elk1 and tp53/109897084 [TP53]/109906265 [TP53]
  mapk10 group -| 109864481 [NFATC1] (phosphorylation)
  prkacba group phosphorylates 116360631 [RAP1B]
  116360631 [RAP1B] -> 109886565 [BRAF]/116366651 [BRAF]
  Diacylglycerol -> prkcab group (prkcab, 109865703 [PRKCA], 109876162 [PRKCA], 109889555 [PRKCA], 116366449 [PRKCB], 109886787 [PRKCG]); prkacba group
  prkcab group phosphorylates kras group and raf1a/109869276 [RAF1]
  cacna1eb group (cacna1eb, cacna1g, cacna2d2a, cacnb2a, cacnb3a, cacng4b, cacng5b, cacng8b, 109880125 [CACNA1A], 109884352 [CACNA1A], 109887500 [CACNA1A], 116352993 [CACNA1A], 109868451 [CACNA1B], 109873381 [CACNA1B], 109873574 [CACNA1B], 109895754 [CACNA1B], 109882530 [CACNA1C], 109869746 [CACNA1D], 109891346 [CACNA1D], 109892681 [CACNA1D], 109907825 [CACNA1D], 109871525 [CACNA1E], 109898786 [CACNA1E], 109902983 [CACNA1E], 109869700 [CACNA1F], 109866076 [CACNA1G], 109887024 [CACNA1H], 116373430 [CACNA1H], 109884752 [CACNA1I], 109885759 [CACNA1I], 116365825 [CACNA1I], 109869670 [CACNA1S], 109885052 [CACNA1S], 109891316 [CACNA1S], 109899957 [CACNA1S], 109866961 [CACNA2D1], 109879069 [CACNA2D1], 109879081 [CACNA2D1], 109878204 [CACNA2D2], 109892502 [CACNA2D2], 109869219 [CACNA2D3], 109891622 [CACNA2D3], 109867631 [CACNA2D4], 109898656 [CACNA2D4], 116360523 [CACNA2D4], 116360578 [CACNA2D4], 109893290 [CACNB1], 109898387 [CACNB1], 109909321 [CACNB2], 109869667 [CACNB3], 109868051 [CACNB4], 109871003 [CACNB4], 109876447 [CACNB4], 109876649 [CACNB4], 109865839 [CACNG1], 109884643 [CACNG1], 109889573 [CACNG1], 116359841 [CACNG1], 116371365 [CACNG1], 109897406 [CACNG2], 116352857 [CACNG2], 116359884 [CACNG3], 116360820 [CACNG3], 116373136 [CACNG3], 109865904 [CACNG4], 109894879 [CACNG4], 109865184 [CACNG5], 109894776 [CACNG5], 109868243 [CACNG6], 109880151 [CACNG6], 109903666 [CACNG6], 109908459 [CACNG6], 109868257 [CACNG7], 109880146 [CACNG7], 109904455 [CACNG7], 109906901 [CACNG7], 109903657 [CACNG8], 109907561 [CACNG8]) is linked to rasgrf2a/rasgrf2b/109889374 [RASGRF1] via Calcium cation
  rasgrf2a/rasgrf2b/109889374 [RASGRF1] -> kras group
  egf group (egf, fgf2, fgf10a, fgf16, fgf3, fgf8a, fgf20b, fgf18a, fgf20a, fgf19, fgf21, igf1, igf2b, pdgfd, csf1a, kitlga, kitlg, vegfab, gdnfb, 109882477 [EREG], 109872501 [FGF1], 109878330 [FGF1], 109864944 [FGF2], 109864433 [FGF], 109866877 [FGF], 109867037 [FGF], 109867267 [FGF], 109871664 [FGF], 109873299 [FGF], 109873954 [FGF], 109876579 [FGF], 109878360 [FGF], 109881713 [FGF], 109881721 [FGF], 109883911 [FGF], 109885641 [FGF], 109885823 [FGF], 109888702 [FGF], 109888724 [FGF], 109888725 [FGF], 109892053 [FGF], 109892062 [FGF], 109894938 [FGF], 109895291 [FGF], 109895512 [FGF], 109895750 [FGF], 109896684 [FGF], 109898756 [FGF], 109899089 [FGF], 109902962 [FGF], 109905251 [FGF], 109910033 [FGF], 116355026 [FGF], 116361131 [FGF], 116374781 [FGF], 109867799 [FGF23], 109889567 [FGF23], 109896686 [FGF23], 109910229 [FGF23], 109865528 [NGFB], 109877768 [NGFB], 109873125 [BDNF], 109888091 [NTF3], 116371812 [NTF3], 109873252 [INS], 109892188 [INS], 109908655 [INS], 109896674 [IGF1], 109876032 [PDGFA], 116355530 [PDGFA], 116360001 [PDGFA], 116363050 [PDGFA], 109884700 [PDGFB], 109884702 [PDGFB], 109900111 [PDGFC_D], 109905280 [PDGFC_D], 109910061 [PDGFC_D], 109893129 [CSF1], 109864876 [VEGFA], 109900823 [VEGFA], 109873182 [VEGFC_D], 116352729 [VEGFC_D], 109880209 [ANGPT1], 109907693 [EFNA], 109892068 [GDNF]) -> erbb2 group (erbb2, erbb4b, fgfr1b, fgfr1a, fgfr3, fgfr4, ntrk2b, ntrk2a, insrb, igf1ra, pdgfra, pdgfrb, kita, flt3, flt1, kdr, met, tek, epha2b, ret, 109871972 [EGFR], 109874573 [EGFR], 109899305 [EGFR], 109909822 [EGFR], 109869292 [ERBB3], 109878428 [ERBB3], 109891148 [ERBB3], 109895669 [ERBB3], 109870730 [ERBB4], 109886997 [ERBB4], 109868541 [FGFR1], 109879266 [FGFR1], 109865572 [FGFR2], 109889708 [FGFR2], 109872880 [FGFR4], 109887109 [NGFR], 109901732 [NTRK1], 109908819 [NTRK1], 109893637 [NTRK2], 109895673 [NTRK2], 109872364 [INSR], 109874785 [INSR], 109898192 [INSR], 109886095 [IGF1R], 109886841 [IGF1R], 109889344 [IGF1R], 109902718 [PDGFRA], 109873120 [PDGFRB], 109905074 [PDGFRB], 109864649 [CSF1R], 109872961 [CSF1R], 109873718 [CSF1R], 109905070 [CSF1R], 109886525 [KIT], 109902719 [KIT], 116360108 [KIT], 109864967 [FLT1], 109899246 [FLT1], 109905151 [FLT1], 109884644 [FLT4], 109887301 [FLT4], 109888715 [MET], 109890874 [EPHA2], 109898713 [EPHA2], 109908063 [EPHA2], 109899062 [RET])
  gna12a group (gna12a, gng12a, gng12b, 109871926 [GNG12], 109877732 [GNG12], 109897524 [GNG12]) -> 109909031 [RASA2]
  109909031 [RASA2] -| kras group
  sos2 group (sos2, 109875516 [SOS], 109884630 [SOS], 109890321 [SOS]) --- grb2a group (grb2a, 109888563 [GRB2], 109893524 [GRB2], 109898661 [GRB2])
  sos2 group -> kras group
  grb2a group --- erbb2 group
  109892569 [NF1] -| kras group
  dusp3a group (dusp3a, 109885543 [PTPRR], 116371247 [PTPRR], 109867255 [PTPN5], 109897758 [PTPN5], 109869848 [PTPN7], 109908543 [PTPN7], 109898254 [DUSP3]) -| 109881705 [ERK] group (dephosphorylation)
  dusp1 group (dusp1, dusp8a, dusp2, dusp5, dusp6, dusp10, 109883429 [DUSP1], 109868821 [DUSP2S], 109869221 [DUSP2S], 109876575 [DUSP2S], 109878055 [DUSP2S], 109883381 [DUSP2S], 109886408 [DUSP2S], 109888807 [DUSP2S], 109892461 [DUSP2S], 109897757 [DUSP2S], 109907773 [DUSP2S], 116371238 [DUSP2S], 109889630 [DUSP6], 109900580 [DUSP10]) -| 109881705 [ERK] group (dephosphorylation)
  hspa8 group (hspa8, hsc70, hspa8b, 109892873 [HSPA1_6_8], 109892876 [HSPA1_6_8], 109893309 [HSPA1_6_8], 109893310 [HSPA1_6_8], 109898419 [HSPA1_6_8], 109909159 [HSPA1_6_8], 116375852 [HSPA1_6_8], 116375853 [HSPA1_6_8], 116375854 [HSPA1_6_8], 116375855 [HSPA1_6_8], 116375856 [HSPA1_6_8], 116375857 [HSPA1_6_8], 116375858 [HSPA1_6_8]) -| mapk10 group
  ppp3ca group (ppp3ca, ppp3cca, ppp3cb, 109868320 [PPP3C], 109872544 [PPP3C], 109881005 [PPP3C], 109886132 [PPP3C], 109892454 [PPP3C], 109896100 [PPP3C], 109906539 [PPP3C], 109865672 [PPP3R], 109879793 [PPP3R], 109885783 [PPP3R], 109889776 [PPP3R]) dephosphorylates 109864481 [NFATC1]
  the complex of 109889714 [SRF]/109890424 [SRF] + elk1 => fosaa group
  109889714 [SRF]/109890424 [SRF] --- elk1
  cdc42 group (cdc42, rac3b, 109869907 [RAC1], 109877280 [RAC1], 109900051 [RAC1], 109869179 [CDC42], 109883348 [CDC42], 109903633 [CDC42], 109906357 [CDC42], 109907550 [CDC42], 109908139 [CDC42], 116353074 [CDC42], 109879550 [RAC2], 109881073 [RAC2], 109893569 [RAC2], 109876169 [RAC3], 109900052 [RAC3], 116371029 [RAC3]) -> map3k1/109875910 [MAP3K1]; pak1 group (pak1, 109904826 [PAK1], 109884019 [PAK2], 109884501 [PAK2], 109897923 [PAK2], 109902588 [PAK2])
  pak1 group phosphorylates map3k22 group (map3k22, 109878173 [MAP3K2], 109906717 [MAP3K2], 109878689 [MAP3K3], 109882222 [MAP3K3])
  109864508 [MAP4K4] group (109864508 [MAP4K4], 109868418 [MAP4K4], 109870709 [MAP4K4], 109879430 [MAP4K4], 109890577 [MAP4K4], 109905042 [MAP4K4]) phosphorylates map3k1/109875910 [MAP3K1]
  109890041 [MAP4K3]/109890305 [MAP4K3]/109899792 [MAP4K3] phosphorylates map3k1/109875910 [MAP3K1]
  map3k9 group (map3k9, map3k21, 109904763 [MAP3K10], 109909348 [MAP3K10], 109875869 [MLK4]) phosphorylates 109865775 [MAP2K7]/109888878 [MAP2K7]
  109865775 [MAP2K7]/109888878 [MAP2K7] --- mapk8ip3/109898245 [MAPK8IP3]
  109865775 [MAP2K7]/109888878 [MAP2K7] phosphorylates mapk10 group
  map3k8/109899545 [MAP3K8] phosphorylates 109865966 [MAP3K14]/109893340 [MAP3K14]/109893356 [MAP3K14], ikbkb group, map2k1 and map2k2b group
  109865966 [MAP3K14]/109893340 [MAP3K14]/109893356 [MAP3K14] ..> 109864709 [NFKB1]/109905106 [NFKB1]/109897090 [RELA]
  109865966 [MAP3K14]/109893340 [MAP3K14]/109893356 [MAP3K14] phosphorylates ikbkb group
  ppm1nb group (ppm1nb, ppm1ab, 109892101 [PPM1A], 109894451 [PPM1A], 109904105 [PPM1A], 109908820 [PPM1A]) -| map2k6/109870395 [MAP2K6]/109876913 [MAP2K6]; 109865775 [MAP2K7]/109888878 [MAP2K7]; map2k4b group (dephosphorylation)
  map2k6/109870395 [MAP2K6]/109876913 [MAP2K6] phosphorylates mapk12a group (mapk12a, mapk13, 109867732 [P38], 109869005 [P38], 109869370 [P38], 109890804 [P38], 109896382 [P38], 109896695 [P38], 109899655 [P38], 109908345 [P38], 109908353 [P38], 109910316 [P38], 109910317 [P38], 109910318 [P38])
  mapk12a group phosphorylates atf2, elk1, tp53/109897084 [TP53]/109906265 [TP53], max, mef2ca, 109875420 [MAPKAPK5]/109895592 [MAPKAPK5], 109868940 [MAPKAPK2] group (109868940 [MAPKAPK2], 109882374 [MAPKAPK2], 109907733 [MAPKAPK2], 109890985 [MAPKAPK3], 109891570 [MAPKAPK3], 109895564 [MAPKAPK3], 109897309 [MAPKAPK3]), rps6ka5 group (rps6ka5, 109904598 [RPS6KA5], 109872788 [RPS6KA4], 109874046 [RPS6KA4]) and cdc25b/109883520 [CDC25B]
  mapk8ip1a group (mapk8ip1a, mapk8ip1b, 109867776 [MAPK8IP1], 109874202 [MAPK8IP1], 109867232 [MAPK8IP2], 109889425 [MAPK8IP2]) --- mapk10 group; 109865775 [MAP2K7]/109888878 [MAP2K7]; 109897089 [MAP3K11]/109906581 [MAP3K11]
  109897089 [MAP3K11]/109906581 [MAP3K11] --- mapk8ip3/109898245 [MAPK8IP3]
  109897089 [MAP3K11]/109906581 [MAP3K11] phosphorylates 109865775 [MAP2K7]/109888878 [MAP2K7]
  dusp8a group (dusp8a, dusp2, dusp5, dusp10, 109868821 [DUSP2S], 109869221 [DUSP2S], 109876575 [DUSP2S], 109878055 [DUSP2S], 109883381 [DUSP2S], 109886408 [DUSP2S], 109888807 [DUSP2S], 109892461 [DUSP2S], 109897757 [DUSP2S], 109907773 [DUSP2S], 116371238 [DUSP2S], 109900580 [DUSP10]) -| mapk10 group; mapk12a group (dephosphorylation)
  mecom/109905594 [MECOM] -| mapk10 group
  109875902 [TNF]/109882167 [TNF]/109902079 [TNF] -> 109883104 [TNFRSF1A]
  109883104 [TNFRSF1A] is linked to 109882432 [TRADD]/109888162 [TRADD] (relation type not given)
  109882432 [TRADD]/109888162 [TRADD] -> traf2b group (traf2b, traf2a, 109868524 [TRAF2], 109873949 [TRAF2], 109874390 [TRAF2])
  109882432 [TRADD]/109888162 [TRADD] -> casp3a group (casp3a, casp3b, 109882220 [CASP3], 109894209 [CASP3]) (indirect effect)
  casp3a group -> stk4/stk3/109880496 [STK3]; pak1 group; map3k1/109875910 [MAP3K1]
  traf2b group -> 109872873 [MAP4K2] group (109872873 [MAP4K2], 109874164 [MAP4K2], 109897107 [MAP4K2], 109906590 [MAP4K2]); map3k5 group (map3k5, 109900687 [MAP3K5], 109902148 [MAP3K5], 109909944 [MAP3K5]); map3k1/109875910 [MAP3K1]; 109884754 [MAP3K7IP1]/109885531 [MAP3K7IP1]
  109884754 [MAP3K7IP1]/109885531 [MAP3K7IP1] -> map3k7 group (map3k7, 109894616 [MAP3K7], 109900657 [MAP3K7], 109903913 [MAP3K7])
  map3k7 group phosphorylates 109865966 [MAP3K14]/109893340 [MAP3K14]/109893356 [MAP3K14], ikbkb group, map2k6/109870395 [MAP2K6]/109876913 [MAP2K6] and 109893136 [NLK] group (109893136 [NLK], 109898196 [NLK], 109905834 [NLK], 109909236 [NLK])
  map3k5 group phosphorylates map2k6/109870395 [MAP2K6]/109876913 [MAP2K6]
  109883834 [IL1B] -> 109868477 [IL1R1]/109864471 [IL1RAP]
  109868477 [IL1R1]/109864471 [IL1RAP] -> myd88
  myd88 -> irak1/irak4
  irak1/irak4 -> traf6/116365776 [TRAF6] (indirect effect)
  traf6/116365776 [TRAF6] --- 109884754 [MAP3K7IP1]/109885531 [MAP3K7IP1]
  109864457 [TNFSF6]/109906007 [TNFSF6] -> 109889950 [TNFRSF6]/109899109 [TNFRSF6]
  109889950 [TNFRSF6]/109899109 [TNFRSF6] -> 109907530 [DAXX]
  109907530 [DAXX] -> map3k5 group
  tgfb1a group (tgfb1a, tgfb5, 109873349 [TGFB1], 109874437 [TGFB1], 109864860 [TGFB2], 109902227 [TGFB2], 109879529 [TGFB3], 109883380 [TGFB3], 109894503 [TGFB3], 109904055 [TGFB3]) -> tgfbr2l group (tgfbr2l, 109871151 [TGFBR2], 109884931 [TGFBR2], 109886196 [TGFBR2], 109903742 [TGFBR2], 109907667 [TGFBR2], 109872321 [TGFBR1], 109875264 [TGFBR1], 109880013 [TGFBR1], 109899370 [TGFBR1])
  tgfbr2l group -> 109907530 [DAXX]
  map3k12 group (map3k12, map3k13, 109869399 [MAP3K12], 109890133 [MAP3K12]) phosphorylates 109865775 [MAP2K7]/109888878 [MAP2K7]
  109866716 [ZAK] group (109866716 [ZAK], 109871317 [ZAK], 109871492 [ZAK], 109874750 [ZAK]) phosphorylates 109865775 [MAP2K7]/109888878 [MAP2K7]
  akt3a group (akt3a, akt2, 109865689 [AKT], 109866261 [AKT], 109872584 [AKT], 109876052 [AKT], 109878741 [AKT], 109889623 [AKT], 109894542 [AKT], 109900814 [AKT], 109903998 [AKT]) -| map3k5 group; map2k4b group (phosphorylation)
  dusp3a group -| mapk10 group; mapk12a group (dephosphorylation)
  gadd45aa group (gadd45aa, gadd45ab, 109868689 [GADD45], 109868714 [GADD45], 109872257 [GADD45], 109874104 [GADD45], 109874105 [GADD45], 109883147 [GADD45], 109889097 [GADD45], 109896151 [GADD45], 109898068 [GADD45], 109902355 [GADD45]) -> 109870569 [MAP3K4]/109882110 [MAP3K4]
  109870569 [MAP3K4]/109882110 [MAP3K4] -> map2k6/109870395 [MAP2K6]/109876913 [MAP2K6] (phosphorylation)
  tab2/109900675 [MAP3K7IP2] --- traf6/116365776 [TRAF6]
  tab2/109900675 [MAP3K7IP2] -> map3k7 group
  109906595 [ECSIT] --- traf6/116365776 [TRAF6]
  taok2b group (taok2b, taok3b, taok3a, 109873914 [TAO], 109882502 [TAO], 109892517 [TAO], 109893139 [TAO], 109896189 [TAO], 109898194 [TAO], 109905726 [TAO], 109909436 [TAO]) -> map2k6/109870395 [MAP2K6]/109876913 [MAP2K6] (phosphorylation)
  ppm1ba/109865353 [PPM1B]/109870151 [PPM1B] -| map3k7 group (dephosphorylation)
  ppp5c -| map3k5 group (dephosphorylation)
  109876265 [MAP2K5]/109886773 [MAP2K5] phosphorylates mapk7

## Genes
  109882220: caspase-3-like [K02187; EC 3.4.22.56]
  109894209: caspase-3-like isoform X1 [K02187; EC 3.4.22.56]
  casp3a (109901037): caspase-3-like [K02187; EC 3.4.22.56]
  casp3b (109905000): caspase-3-like [K02187; EC 3.4.22.56]
  109907530: death domain-associated protein 6 isoform X2 [K02308]
  109864709: nuclear factor NF-kappa-B p105 subunit isoform X1 [K02580]
  109905106: nuclear factor NF-kappa-B p105 subunit [K02580]
  109865528: nerve growth factor-like [K02582]
  109877768: nerve growth factor-like [K02582]
  109887109: tumor necrosis factor receptor superfamily member 16-like [K02583]
  109865703: protein kinase C alpha type-like [K02677; EC 2.7.11.13]
  109876162: protein kinase C alpha type-like isoform X1 [K02677; EC 2.7.11.13]
  109889555: protein kinase C alpha type isoform X1 [K02677; EC 2.7.11.13]
  prkcab (116359989): protein kinase C alpha type-like isoform X1 [K02677; EC 2.7.11.13]
  109867777: GTPase HRas isoform X2 [K02833]
  109889479: GTPase HRas-like [K02833]
  109875516: son of sevenless homolog 1-like isoform X1 [K03099]
  109884630: LOW QUALITY PROTEIN: son of sevenless homolog 2-like [K03099]
  109890321: son of sevenless homolog 1 isoform X1 [K03099]
  sos2 (109904630): son of sevenless homolog 2 isoform X1 [K03099]
  109875902: tumor necrosis factor superfamily, member 2 [K03156]
  109882167: tumor necrosis factor superfamily, member 2 [K03156]
  109902079: tumor necrosis factor superfamily, member 2 [K03156]
  109883104: tumor necrosis factor receptor superfamily member 1A [K03158]
  109882432: tumor necrosis factor receptor type 1-associated DEATH domain protein-like [K03171]
  109888162: tumor necrosis factor receptor type 1-associated DEATH domain protein isoform X1 [K03171]
  traf2b (109867953): TNF receptor-associated factor 2-like isoform X1 [K03173; EC 2.3.2.27]
  109868524: TNF receptor-associated factor 2 [K03173; EC 2.3.2.27]
  109873949: TNF receptor-associated factor 2 [K03173; EC 2.3.2.27]
  109874390: TNF receptor-associated factor 2-like [K03173; EC 2.3.2.27]
  traf2a (109882539): TNF receptor-associated factor 2 [K03173; EC 2.3.2.27]
  traf6 (109877755): TNF receptor-associated factor 6 [K03175; EC 2.3.2.27]
  116365776: TNF receptor-associated factor 6-like [K03175; EC 2.3.2.27]
  109901732: high affinity nerve growth factor receptor-like [K03176; EC 2.7.10.1]
  109908819: high affinity nerve growth factor receptor-like [K03176; EC 2.7.10.1]
  hspa8 (109872808): heat shock cognate 71 kDa protein [K03283]
  109892873: LOW QUALITY PROTEIN: heat shock cognate 70 kDa protein [K03283]
  109892876: heat shock cognate 70 kDa protein-like [K03283]
  109893309: heat shock 70 kDa protein [K03283]
  109893310: heat shock 70 kDa protein-like [K03283]
  109898419: heat shock 70 kDa protein-like [K03283]
  hsc70 (109901797): heat shock cognate 71 kDa protein [K03283]
  hspa8b (109905743): heat shock cognate 70 kDa protein [K03283]
  109909159: heat shock cognate 70 kDa protein-like isoform X1 [K03283]
  116375852: heat shock 70 kDa protein-like [K03283]
  116375853: heat shock 70 kDa protein-like [K03283]
  116375854: heat shock 70 kDa protein-like [K03283]
  116375855: heat shock 70 kDa protein-like [K03283]
  116375856: heat shock 70 kDa protein [K03283]
  116375857: heat shock 70 kDa protein-like [K03283]
  116375858: heat shock 70 kDa protein-like [K03283]
  109880125: voltage-dependent P\/Q-type calcium channel subunit alpha-1A-like isoform X1 [K04344]
  109884352: LOW QUALITY PROTEIN: voltage-dependent P\/Q-type calcium channel subunit alpha-1A-like [K04344]
  109887500: LOW QUALITY PROTEIN: voltage-dependent P\/Q-type calcium channel subunit alpha-1A [K04344]
  116352993: voltage-dependent P\/Q-type calcium channel subunit alpha-1A-like [K04344]
  prkacba (109866517): cAMP-dependent protein kinase catalytic subunit beta isoform X1 [K04345; EC 2.7.11.11]
  109871709: cAMP-dependent protein kinase catalytic subunit beta-like isoform X1 [K04345; EC 2.7.11.11]
  109874831: cAMP-dependent protein kinase catalytic subunit beta isoform X1 [K04345; EC 2.7.11.11]
  109880753: cAMP-dependent protein kinase catalytic subunit alpha-like isoform X1 [K04345; EC 2.7.11.11]
  109886804: cAMP-dependent protein kinase catalytic subunit alpha-like [K04345; EC 2.7.11.11]
  109898739: cAMP-dependent protein kinase catalytic subunit alpha isoform X1 [K04345; EC 2.7.11.11]
  gna12a (109885709): guanine nucleotide-binding protein subunit alpha-12 [K04346]
  109871926: guanine nucleotide-binding protein G(I)/G(S)/G(O) subunit gamma-12 [K04347]
  gng12a (109875118): guanine nucleotide-binding protein G(I)/G(S)/G(O) subunit gamma-12 [K04347]
  109877732: guanine nucleotide-binding protein G(I)/G(S)/G(O) subunit gamma-12 [K04347]
  109897524: guanine nucleotide-binding protein G(I)/G(S)/G(O) subunit gamma-12 [K04347]
  gng12b (109902766): guanine nucleotide-binding protein G(I)/G(S)/G(O) subunit gamma-12 [K04347]
  109868320: serine/threonine-protein phosphatase 2B catalytic subunit gamma isoform isoform X1 [K04348; EC 3.1.3.16]
  109872544: serine/threonine-protein phosphatase 2B catalytic subunit alpha isoform-like isoform X1 [K04348; EC 3.1.3.16]
  ppp3ca (109874278): serine/threonine-protein phosphatase 2B catalytic subunit alpha isoform-like isoform X1 [K04348; EC 3.1.3.16]
  109881005: serine/threonine-protein phosphatase 2B catalytic subunit alpha isoform isoform X2 [K04348; EC 3.1.3.16]
  ppp3cca (109882335): serine/threonine-protein phosphatase 2B catalytic subunit gamma isoform isoform X1 [K04348; EC 3.1.3.16]
  109886132: serine/threonine-protein phosphatase 2B catalytic subunit alpha isoform-like isoform X1 [K04348; EC 3.1.3.16]
  109892454: serine/threonine-protein phosphatase 2B catalytic subunit gamma isoform isoform X1 [K04348; EC 3.1.3.16]
  109896100: serine/threonine-protein phosphatase 2B catalytic subunit gamma isoform isoform X1 [K04348; EC 3.1.3.16]
  109906539: serine/threonine-protein phosphatase 2B catalytic subunit alpha isoform isoform X5 [K04348; EC 3.1.3.16]
  ppp3cb (109910195): serine/threonine-protein phosphatase 2B catalytic subunit alpha isoform-like isoform X1 [K04348; EC 3.1.3.16]
  109889374: ras-specific guanine nucleotide-releasing factor 1-like [K04349]
  109873125: brain-derived neurotrophic factor [K04355]
  109888091: neurotrophin-3-like [K04356]
  116371812: neurotrophin-3-like [K04356]
  egf (109904732): pro-epidermal growth factor [K04357]
  109864433: fibroblast growth factor 18-like [K04358]
  109866877: fibroblast growth factor 4B-like [K04358]
  109867037: fibroblast growth factor 3-like [K04358]
  109867267: fibroblast growth factor 6-like [K04358]
  fgf10a (109868553): fibroblast growth factor 10 [K04358]
  109871664: fibroblast growth factor 17-like [K04358]
  109873299: fibroblast growth factor 18-like [K04358]
  109873954: fibroblast growth factor 10-like [K04358]
  109876579: fibroblast growth factor 5-like [K04358]
  109878360: fibroblast growth factor 18-like [K04358]
  109881713: fibroblast growth factor 7-like [K04358]
  109881721: fibroblast growth factor 7-like [K04358]
  109883911: fibroblast growth factor 8b [K04358]
  fgf16 (109885276): fibroblast growth factor 16 [K04358]
  109885641: LOW QUALITY PROTEIN: fibroblast growth factor 20 [K04358]
  109885823: fibroblast growth factor 4B-like [K04358]
  fgf3 (109887931): fibroblast growth factor 3-like [K04358]
  109888702: fibroblast growth factor 6-like [K04358]
  109888724: fibroblast growth factor 3-like [K04358]
  109888725: fibroblast growth factor 4B-like [K04358]
  fgf8a (109888776): fibroblast growth factor 8 [K04358]
  109892053: fibroblast growth factor 8b-like [K04358]
  109892062: fibroblast growth factor 10-like [K04358]
  109894938: fibroblast growth factor 10 [K04358]
  109895291: fibroblast growth factor 3 [K04358]
  109895512: fibroblast growth factor 4B-like [K04358]
  109895750: fibroblast growth factor 17 isoform X1 [K04358]
  109896684: fibroblast growth factor 4B-like [K04358]
  109898756: fibroblast growth factor 10-like [K04358]
  109899089: fibroblast growth factor 8-like [K04358]
  109902962: fibroblast growth factor 10-like [K04358]
  109905251: fibroblast growth factor 18 [K04358]
  fgf20b (109905991): fibroblast growth factor 20-like [K04358]
  109910033: fibroblast growth factor 4B-like [K04358]
  fgf18a (109910039): fibroblast growth factor 18 isoform X3 [K04358]
  116355026: fibroblast growth factor 16-like [K04358]
  fgf20a (116360181): fibroblast growth factor 20 [K04358]
  116361131: fibroblast growth factor 7-like [K04358]
  116374781: fibroblast growth factor 5-like [K04358]
  109876032: platelet-derived growth factor subunit A isoform X1 [K04359]
  116355530: platelet-derived growth factor subunit A-like isoform X1 [K04359]
  116360001: platelet-derived growth factor subunit A-like isoform X1 [K04359]
  116363050: platelet-derived growth factor subunit A-like isoform X1 [K04359]
  ntrk2b (109868201): BDNF/NT-3 growth factors receptor [K04360; EC 2.7.10.1]
  ntrk2a (109876480): BDNF/NT-3 growth factors receptor isoform X1 [K04360; EC 2.7.10.1]
  109893637: BDNF/NT-3 growth factors receptor [K04360; EC 2.7.10.1]
  109895673: BDNF/NT-3 growth factors receptor-like isoform X1 [K04360; EC 2.7.10.1]
  109871972: epidermal growth factor receptor-like isoform X1 [K04361; EC 2.7.10.1]
  109874573: epidermal growth factor receptor-like [K04361; EC 2.7.10.1]
  109899305: melanoma receptor tyrosine-protein kinase [K04361; EC 2.7.10.1]
  109909822: melanoma receptor tyrosine-protein kinase [K04361; EC 2.7.10.1]
  109868541: fibroblast growth factor receptor 1-A isoform X1 [K04362; EC 2.7.10.1]
  fgfr1b (109874208): fibroblast growth factor receptor 1-A-like [K04362; EC 2.7.10.1]
  109879266: fibroblast growth factor receptor 1-A isoform X1 [K04362; EC 2.7.10.1]
  fgfr1a (109895868): fibroblast growth factor receptor 1-A isoform X5 [K04362; EC 2.7.10.1]
  pdgfra (109898025): platelet-derived growth factor receptor alpha [K04363; EC 2.7.10.1]
  109902718: platelet-derived growth factor receptor alpha-like [K04363; EC 2.7.10.1]
  grb2a (109865803): growth factor receptor-bound protein 2-like [K04364]
  109888563: growth factor receptor-bound protein 2-like [K04364]
  109893524: growth factor receptor-bound protein 2 [K04364]
  109898661: growth factor receptor-bound protein 2 isoform X1 [K04364]
  109886565: serine/threonine-protein kinase B-raf isoform X1 [K04365; EC 2.7.11.1]
  116366651: serine/threonine-protein kinase B-raf-like isoform X1 [K04365; EC 2.7.11.1]
  109869276: RAF proto-oncogene serine/threonine-protein kinase [K04366; EC 2.7.11.1]
  raf1a (109907765): RAF proto-oncogene serine/threonine-protein kinase isoform X1 [K04366; EC 2.7.11.1]
  map2k1 (109883542): dual specificity mitogen-activated protein kinase kinase 1 [K04368; EC 2.7.12.2]
  109872320: dual specificity mitogen-activated protein kinase kinase 2 isoform X2 [K04369; EC 2.7.12.2]
  map2k2b (109874662): dual specificity mitogen-activated protein kinase kinase 2-like [K04369; EC 2.7.12.2]
  109897850: dual specificity mitogen-activated protein kinase kinase 2-like [K04369; EC 2.7.12.2]
  map2k2a (109902503): dual specificity mitogen-activated protein kinase kinase 2 isoform X1 [K04369; EC 2.7.12.2]
  lamtor3 (109904158): ragulator complex protein LAMTOR3 [K04370]
  109881705: mitogen-activated protein kinase 1 isoform X1 [K04371; EC 2.7.11.24]
  109882760: mitogen-activated protein kinase 1-like isoform X1 [K04371; EC 2.7.11.24]
  109893105: mitogen-activated protein kinase 1-like [K04371; EC 2.7.11.24]
  109898211: mitogen-activated protein kinase 1 [K04371; EC 2.7.11.24]
  109882129: MAP kinase-interacting serine/threonine-protein kinase 2-like [K04372; EC 2.7.11.1]
  mknk1 (109889054): MAP kinase-interacting serine/threonine-protein kinase 1 [K04372; EC 2.7.11.1]
  109897912: MAP kinase-interacting serine/threonine-protein kinase 2-like [K04372; EC 2.7.11.1]
  mknk2b (109902574): MAP kinase-interacting serine/threonine-protein kinase 2-like [K04372; EC 2.7.11.1]
  109872812: ribosomal protein S6 kinase alpha-3 [K04373; EC 2.7.11.1]
  109874076: ribosomal protein S6 kinase alpha-3-like isoform X1 [K04373; EC 2.7.11.1]
  rps6ka1 (109878125): ribosomal protein S6 kinase alpha-1 isoform X1 [K04373; EC 2.7.11.1]
  rps6kal (109885263): ribosomal protein S6 kinase alpha-6 [K04373; EC 2.7.11.1]
  109885431: ribosomal protein S6 kinase alpha-3 [K04373; EC 2.7.11.1]
  109889453: ribosomal protein S6 kinase alpha-2 isoform X1 [K04373; EC 2.7.11.1]
  109894684: ribosomal protein S6 kinase 2 alpha isoform X1 [K04373; EC 2.7.11.1]
  109899142: ribosomal protein S6 kinase alpha-2 [K04373; EC 2.7.11.1]
  109909899: ribosomal protein S6 kinase alpha-3-like [K04373; EC 2.7.11.1]
  elk1 (109869137): ETS domain-containing protein Elk-1 [K04375]
  109874940: Myc proto-oncogene protein [K04377]
  109890756: Myc proto-oncogene protein [K04377]
  mych (109891040): Myc proto-oncogene protein [K04377]
  109899466: Myc proto-oncogene protein [K04377]
  109908800: Myc proto-oncogene protein [K04377]
  109889714: serum response factor isoform X1 [K04378]
  109890424: serum response factor isoform X1 [K04378]
  109879520: proto-oncogene c-Fos [K04379]
  109879526: proto-oncogene c-Fos [K04379]
  109880621: proto-oncogene c-Fos [K04379]
  109880626: proto-oncogene c-Fos-like [K04379]
  109893938: proto-oncogene c-Fos [K04379]
  fosaa (109903187): proto-oncogene c-Fos isoform X1 [K04379]
  mapta (109865548): microtubule-associated protein tau isoform X9 [K04380]
  maptb (109893211): microtubule-associated protein tau isoform X3 [K04380]
  109898297: microtubule-associated protein tau isoform X1 [K04380]
  stmn1b (109865035): stathmin [K04381]
  109868477: interleukin 1 receptor type I [K04386]
  tgfbr2l (109868339): TGF-beta receptor type-2-like [K04388; EC 2.7.11.30]
  109871151: TGF-beta receptor type-2 [K04388; EC 2.7.11.30]
  109884931: TGF-beta receptor type-2-like [K04388; EC 2.7.11.30]
  109886196: TGF-beta receptor type-2-like [K04388; EC 2.7.11.30]
  109903742: TGF-beta receptor type-2-like [K04388; EC 2.7.11.30]
  109907667: TGF-beta receptor type-2 isoform X1 [K04388; EC 2.7.11.30]
  109864457: CD40 ligand [K04389]
  109906007: CD40 ligand [K04389]
  109889950: tumor necrosis factor receptor superfamily member 6 [K04390]
  109899109: tumor necrosis factor receptor superfamily member 6 [K04390]
  109869907: ras-related C3 botulinum toxin substrate 1 [K04392]
  109877280: ras-related C3 botulinum toxin substrate 1 isoform X1 [K04392]
  109900051: ras-related C3 botulinum toxin substrate 1 [K04392]
  109869179: cell division control protein 42 homolog isoform X1 [K04393]
  109883348: cell division control protein 42 homolog isoform X1 [K04393]
  cdc42 (109891075): cell division control protein 42 homolog isoform X1 [K04393]
  109903633: cell division control protein 42 homolog [K04393]
  109906357: cell division control protein 42 homolog [K04393]
  109907550: cell division control protein 42 homolog isoform X1 [K04393]
  109908139: cell division control protein 42 homolog isoform X1 [K04393]
  116353074: cell division control protein 42 homolog [K04393]
  109868689: growth arrest and DNA-damage-inducible protein [K04402]
  109868714: growth arrest and DNA-damage-inducible protein [K04402]
  109872257: growth arrest and DNA-damage-inducible protein [K04402]
  109874104: growth arrest and DNA-damage-inducible protein [K04402]
  109874105: growth arrest and DNA-damage-inducible protein [K04402]
  gadd45aa (109875313): growth arrest and DNA-damage-inducible protein [K04402]
  109883147: growth arrest and DNA-damage-inducible protein [K04402]
  109889097: growth arrest and DNA-damage-inducible protein [K04402]
  109896151: growth arrest and DNA-damage-inducible protein [K04402]
  109898068: growth arrest and DNA-damage-inducible protein [K04402]
  109902355: growth arrest and DNA-damage-inducible protein [K04402]
  gadd45ab (109902765): growth arrest and DNA-damage-inducible protein [K04402]
  109884754: TGF-beta-activated kinase 1 and MAP3K7-binding protein 1-like [K04403]
  109885531: TGF-beta-activated kinase 1 and MAP3K7-binding protein 1 [K04403]
  tab2 (109866705): TAK1-binding protein 2 [K04404]
  109900675: TAK1-binding protein 2 [K04404]
  109906595: evolutionarily conserved signaling intermediate in Toll pathway [K04405]
  109890041: mitogen-activated protein kinase kinase kinase kinase 3-like isoform X1 [K04406; EC 2.7.11.1]
  109890305: mitogen-activated protein kinase kinase kinase kinase 3 isoform X1 [K04406; EC 2.7.11.1]
  109899792: mitogen-activated protein kinase kinase kinase kinase 3 isoform X5 [K04406; EC 2.7.11.1]
  109864508: mitogen-activated protein kinase kinase kinase kinase 4-like isoform X1 [K04407; EC 2.7.11.1]
  109868418: mitogen-activated protein kinase kinase kinase kinase 4 isoform X1 [K04407; EC 2.7.11.1]
  109870709: mitogen-activated protein kinase kinase kinase kinase 4-like isoform X1 [K04407; EC 2.7.11.1]
  109879430: mitogen-activated protein kinase kinase kinase kinase 4-like isoform X1 [K04407; EC 2.7.11.1]
  109890577: mitogen-activated protein kinase kinase kinase kinase 4 isoform X10 [K04407; EC 2.7.11.1]
  109905042: mitogen-activated protein kinase kinase kinase kinase 4 isoform X1 [K04407; EC 2.7.11.1]
  109904826: serine/threonine-protein kinase PAK 1 [K04409; EC 2.7.11.1]
  pak1 (109909099): serine/threonine-protein kinase PAK 1 isoform X1 [K04409; EC 2.7.11.1]
  109884019: serine/threonine-protein kinase PAK 2-like isoform X1 [K04410; EC 2.7.11.1]
  109884501: serine/threonine-protein kinase PAK 2-like [K04410; EC 2.7.11.1]
  109897923: serine/threonine-protein kinase PAK 2 isoform X1 [K04410; EC 2.7.11.1]
  109902588: serine/threonine-protein kinase PAK 2 isoform X1 [K04410; EC 2.7.11.1]
  stk4 (109890783): serine/threonine-protein kinase 4 isoform X1 [K04411]
  109880496: serine/threonine-protein kinase 3-like isoform X1 [K04412]
  stk3 (109883391): serine/threonine-protein kinase 3 isoform X1 [K04412]
